O-Antigen repeat unit biosynthesis - Microbacterium invictum
KEGG pathway minv00542
Organism: Microbacterium invictum (Prokaryotes > Bacteria > Actinomycetota > Microbacterium)
Derived from the reference map by orthology, which does not show that the pathway is active here.
Class: Metabolism > Glycan biosynthesis and metabolism

[Genes]
- T9R20_11790: MraY family glycosyltransferase [K02851; EC 2.7.8.33, 2.7.8.35]
